Insect hormone biosynthesis - Rana temporaria (common frog)
KEGG pathway rtem00981
Organism: Rana temporaria (common frog) (Eukaryotes > Animals > Amphibians > Anura)
Projected from a reference pathway through KEGG orthologs, so not all of it need apply to this organism.
Class: Metabolism > Metabolism of terpenoids and polyketides

Reactions
- 2-trans,6-trans-Farnesal => Farnesoic acid. 2-trans,6-trans-Farnesal + NAD+ + H2O <=> Farnesoic acid + NADH + H+ (R08146, EC 1.2.1.3). Catalysed by aldehyde dehydrogenase (NAD+): ALDH16A1 (120916579), ALDH3A2 (120926739), ALDH2 (120933332), ALDH1B1 (120946206).
- Cholesterol => 7-Dehydrocholesterol. Cholesterol + Oxygen + NADH + H+ <=> 7-Dehydrocholesterol + NAD+ + 2 H2O (R11007, EC 1.14.19.21). Catalysed by cholesterol 7-desaturase: 120913993.
- Cholesterol => 7-Dehydrocholesterol. Cholesterol + Oxygen + NADPH + H+ <=> 7-Dehydrocholesterol + NADP+ + 2 H2O (R11008, EC 1.14.19.21). Catalysed by cholesterol 7-desaturase: 120913993.
